L-threonine biosynthesis in Parafrankia colletiae

Class: Amino-acid biosynthesis. Proteins placed by automatic annotation (unreviewed entries).

Sub-pathway: L-threonine from L-aspartate
Step 1 of 5: aspartate kinase (EC 2.7.2.4). Genes: CC117_09500 (A0A1S1RGM1)
  L-aspartate + ATP = 4-phospho-L-aspartate + ADP [RHEA:23776]
Step 2 of 5: aspartate-semialdehyde dehydrogenase (EC 1.2.1.11). Genes: asd (CC117_09505, A0A1S1RJK7)
  L-aspartate 4-semialdehyde + phosphate + NADP(+) = 4-phospho-L-aspartate + NADPH + H(+) [RHEA:24284]
Step 3 of 5: homoserine dehydrogenase (EC 1.1.1.3). Genes: CC117_07080 (A0A1S1Q9N6)
  L-homoserine + NAD(+) = L-aspartate 4-semialdehyde + NADH + H(+) [RHEA:15757]
  L-homoserine + NADP(+) = L-aspartate 4-semialdehyde + NADPH + H(+) [RHEA:15761]
Step 4 of 5: homoserine kinase (EC 2.7.1.39). Genes: thrB (CC117_07090, A0A1S1QEN6)
  L-homoserine + ATP = O-phospho-L-homoserine + ADP + H(+) [RHEA:13985]
Step 5 of 5: threonine synthase (EC 4.2.3.1). Genes: CC117_07085 (A0A1S1Q784)
  O-phospho-L-homoserine + H2O = L-threonine + phosphate [RHEA:10840]
